Arginine and proline metabolism - Streptomyces hundungensis
KEGG pathway shun00330
Organism: Streptomyces hundungensis (Prokaryotes > Bacteria > Actinomycetota > Streptomyces)
Projected from a reference pathway through KEGG orthologs, so not all of it need apply to this organism.
Class: Metabolism > Amino acid metabolism

## Proline metabolism (module M00972, complete in this genome)
1) L-Ornithine <=> L-Glutamate 5-semialdehyde. L-Ornithine + 2-Oxoglutarate <=> L-Glutamate 5-semialdehyde + L-Glutamate (R00667, EC 2.6.1.13). Catalysed by ornithine--oxo-acid transaminase: pigE (DWB77_01400), rocD (DWB77_03073).
2) L-Glutamate 5-semialdehyde <=> (S)-1-Pyrroline-5-carboxylate. L-Glutamate 5-semialdehyde <=> (S)-1-Pyrroline-5-carboxylate + H2O (R03314). Non-enzymatic.
3) (S)-1-Pyrroline-5-carboxylate <=> L-Proline. L-Proline + NAD+ <=> (S)-1-Pyrroline-5-carboxylate + NADH + H+ (R01248, EC 1.5.1.2). Catalysed by pyrroline-5-carboxylate reductase: proC (DWB77_03430). Alternatively: L-Proline + NADP+ <=> (S)-1-Pyrroline-5-carboxylate + NADPH + H+ (R01251, EC 1.5.1.2). Catalysed by pyrroline-5-carboxylate reductase: proC.
4) L-Proline => (S)-1-Pyrroline-5-carboxylate. L-Proline + Quinone <=> (S)-1-Pyrroline-5-carboxylate + Hydroquinone (R01253, EC 1.5.5.2). Catalysed by proline dehydrogenase: fadM (DWB77_02380).

## Proline biosynthesis, glutamate => proline (module M00015, complete in this genome)
1) L-Glutamate => L-Glutamyl 5-phosphate. ATP + L-Glutamate <=> ADP + L-Glutamyl 5-phosphate (R00239, EC 2.7.2.11). Catalysed by glutamate 5-kinase: proB (DWB77_05109).
2) L-Glutamyl 5-phosphate => L-Glutamate 5-semialdehyde. L-Glutamate 5-semialdehyde + Orthophosphate + NADP+ <=> L-Glutamyl 5-phosphate + NADPH + H+ (R03313, EC 1.2.1.41). Catalysed by glutamate-5-semialdehyde dehydrogenase: proA_2 (DWB77_05111).
3) L-Glutamate 5-semialdehyde <=> (S)-1-Pyrroline-5-carboxylate. L-Glutamate 5-semialdehyde <=> (S)-1-Pyrroline-5-carboxylate + H2O (R03314). Non-enzymatic.
4) (S)-1-Pyrroline-5-carboxylate <=> L-Proline. Reaction R01251 (proC), as in step 3 of module M00972.

## Polyamine biosynthesis, arginine => ornithine => putrescine (module M00134, complete in this genome)
1) L-Arginine => L-Ornithine. L-Arginine + 2 H2O <=> L-Ornithine + CO2 + 2 Ammonia (R13308, EC 3.5.3.27). Catalysed by arginine dihydrolase: DWB77_05424.
2) L-Ornithine => Putrescine. L-Ornithine <=> Putrescine + CO2 (R00670, EC 4.1.1.17). Catalysed by ornithine decarboxylase: ldc (DWB77_02652).

## GABA biosynthesis, eukaryotes, putrescine => GABA (module M00135, complete in this genome)
1) Putrescine => N-Acetylputrescine. Reaction R01156. No gene is listed for this step.
2) N-Acetylputrescine => N4-Acetylaminobutanal. N-Acetylputrescine + H2O + Oxygen <=> N4-Acetylaminobutanal + Ammonia + Hydrogen peroxide (R04025, EC 1.4.3.4). Catalysed by monoamine oxidase: rebO (DWB77_07056).
3) N4-Acetylaminobutanal => 4-Acetamidobutanoate. N4-Acetylaminobutanal + NAD+ + H2O <=> 4-Acetamidobutanoate + NADH + H+ (R05050, EC 1.2.1.3). Catalysed by aldehyde dehydrogenase (NAD+): aldA (DWB77_03006), yfmT (DWB77_03507), geoB (DWB77_05385), ald_3 (DWB77_06017), alkH (DWB77_06964).
4) 4-Acetamidobutanoate => 4-Aminobutanoate. Reaction R01987. No gene is listed for this step.

## Polyamine biosynthesis, arginine => agmatine => putrescine => spermidine (module M00133, partly present)
1) L-Arginine => Agmatine. L-Arginine <=> Agmatine + CO2 (R00566, EC 4.1.1.19). Catalysed by arginine decarboxylase: adiA (DWB77_07091); arginine decarboxylase: speA (DWB77_07088).
2) Agmatine => Putrescine. Reaction R01157. No gene is listed for this step.
3) New starting compound: S-Adenosyl-L-methionine => S-Adenosylmethioninamine. Reaction R00178. No gene is listed for this step.
4) S-Adenosylmethioninamine + Putrescine => Spermidine. S-Adenosylmethioninamine + Putrescine <=> 5'-Methylthioadenosine + Spermidine (R01920, EC 2.5.1.16). Catalysed by spermidine synthase: speE_2 (DWB77_04131).

## Further reactions
L-Glutamate 5-semialdehyde => L-Glutamate. L-Glutamate 5-semialdehyde + NADP+ + H2O <=> L-Glutamate + NADPH + H+ (R13148, EC 1.2.1.88). Catalysed by 1-pyrroline-5-carboxylate dehydrogenase: rocA (DWB77_02379).
4-Guanidinobutanamide => 4-Guanidinobutanoate. 4-Guanidinobutanamide + H2O <=> 4-Guanidinobutanoate + Ammonia (R03180, EC 3.5.1.4). Catalysed by amidase: aam_1 (DWB77_01956), amiB2 (DWB77_06958).
Agmatine => N-Carbamoylputrescine. Agmatine + H2O <=> N-Carbamoylputrescine + Ammonia (R01416, EC 3.5.3.12). Catalysed by agmatine deiminase: aguA (DWB77_02367).
4-Aminobutyraldehyde => 4-Aminobutanoate. 4-Aminobutyraldehyde + NADP+ + H2O <=> 4-Aminobutanoate + NADPH + H+ (R01986, EC 1.2.1.3). Catalysed by aldehyde dehydrogenase (NAD+): aldA, yfmT, geoB, ald_3, alkH.
4-Aminobutyraldehyde => 4-Aminobutanoate. 4-Aminobutyraldehyde + NAD+ + H2O <=> 4-Aminobutanoate + NADH + H+ (R02549, EC 1.2.1.3). Catalysed by aldehyde dehydrogenase (NAD+): aldA, yfmT, geoB, ald_3, alkH.
Putrescine => N-Acetylputrescine. Acetyl-CoA + Putrescine <=> CoA + N-Acetylputrescine (R01154, EC 2.3.1.57). Catalysed by diamine N-acetyltransferase: DWB77_07503.
Creatinine => N-Methylhydantoin. Creatinine + H2O <=> N-Methylhydantoin + Ammonia (R02922, EC 3.5.4.21). Catalysed by cytosine/creatinine deaminase: atzC (DWB77_03252); cytosine/creatinine deaminase: tadA_2 (DWB77_06935).
L-Glutamate 5-semialdehyde => L-Glutamate. L-Glutamate 5-semialdehyde + NAD+ + H2O <=> L-Glutamate + NADH + H+ (R00245, EC 1.2.1.88). Catalysed by 1-pyrroline-5-carboxylate dehydrogenase: rocA.
(S)-1-Pyrroline-5-carboxylate => L-Glutamate. (S)-1-Pyrroline-5-carboxylate + NAD+ + 2 H2O <=> L-Glutamate + NADH + H+ (R00707, EC 1.2.1.88). Catalysed by 1-pyrroline-5-carboxylate dehydrogenase: rocA.
L-1-Pyrroline-3-hydroxy-5-carboxylate => Hydroxyproline. Hydroxyproline + NAD+ <=> L-1-Pyrroline-3-hydroxy-5-carboxylate + NADH + H+ (R03291, EC 1.5.1.2). Catalysed by pyrroline-5-carboxylate reductase: proC.
L-1-Pyrroline-3-hydroxy-5-carboxylate => Hydroxyproline. Hydroxyproline + NADP+ <=> L-1-Pyrroline-3-hydroxy-5-carboxylate + NADPH + H+ (R03293, EC 1.5.1.2). Catalysed by pyrroline-5-carboxylate reductase: proC.
L-4-Hydroxyglutamate semialdehyde => L-erythro-4-Hydroxyglutamate. L-erythro-4-Hydroxyglutamate + NADH + H+ <=> L-4-Hydroxyglutamate semialdehyde + NAD+ + H2O (R05051, EC 1.2.1.88). Catalysed by 1-pyrroline-5-carboxylate dehydrogenase: rocA.
L-erythro-4-Hydroxyglutamate => (4R)-4-Hydroxy-2-oxoglutarate. L-erythro-4-Hydroxyglutamate + 2-Oxoglutarate <=> (4R)-4-Hydroxy-2-oxoglutarate + L-Glutamate (R05052, EC 2.6.1.1). Catalysed by aspartate aminotransferase: DWB77_03240, aspC_4 (DWB77_06817).
L-1-Pyrroline-3-hydroxy-5-carboxylate => L-erythro-4-Hydroxyglutamate. L-1-Pyrroline-3-hydroxy-5-carboxylate + NAD+ + 2 H2O <=> L-erythro-4-Hydroxyglutamate + NADH + H+ (R04444, EC 1.2.1.88). Catalysed by 1-pyrroline-5-carboxylate dehydrogenase: rocA.
L-1-Pyrroline-3-hydroxy-5-carboxylate => L-erythro-4-Hydroxyglutamate. L-1-Pyrroline-3-hydroxy-5-carboxylate + NADP+ + 2 H2O <=> L-erythro-4-Hydroxyglutamate + NADPH + H+ (R04445, EC 1.2.1.88). Catalysed by 1-pyrroline-5-carboxylate dehydrogenase: rocA.
L-Proline <=> D-Proline (R01255, EC 5.1.1.4). Catalysed by proline racemase: DWB77_01866.
Peptide => L-Proline. Peptide + H2O <=> L-Proline + Peptide (R00135, EC 3.4.11.5). Catalysed by proline iminopeptidase: pip_2 (DWB77_05294).

## Other genes on the map
gbh (DWB77_04923): Guanidinobutyrase [K25365; EC 3.5.3.7, 3.5.3.10]

## Modules complete in this genome
Polyamine biosynthesis, arginine => ornithine => putrescine (M00134)
GABA biosynthesis, eukaryotes, putrescine => GABA (M00135)
Proline biosynthesis, glutamate => proline (M00015)
Proline degradation, proline => glutamate (M00970)
Proline metabolism (M00972)
